Chromatin organisation > post-translational histone modification > histone methylation > lysine methylation > histone H3K36 methylation
Glycine max, MapMan bin assignment (MapMan store resource 533)

Identifier: 12.3.1.1.9
Parent bin: Chromatin organisation > post-translational histone modification > histone methylation > lysine methylation
Child terms with annotated genes: Chromatin organisation > post-translational histone modification > histone methylation > lysine methylation > histone H3K36 methylation > histone H3K36 methyltransferase (SDG8) (2); Chromatin organisation > post-translational histone modification > histone methylation > lysine methylation > histone H3K36 methylation > histone H3K36 methylation reader (EML) (8)

Chromatin organisation > post-translational histone modification > histone methylation > lysine methylation > histone H3K36 methylation > histone H3K36 methyltransferase (SDG8) (2):
LOC100778307, LOC100795379

Chromatin organisation > post-translational histone modification > histone methylation > lysine methylation > histone H3K36 methylation > histone H3K36 methylation reader (EML) (8):
glyma.10g296300, LOC100780512, LOC100781999, LOC100789282, LOC100790519, LOC100791651, LOC100807441, LOC100811828
